Riboflavin metabolism - Mycoplasmopsis maculosa
KEGG pathway mmau00740
Organism: Mycoplasmopsis maculosa (Prokaryotes > Bacteria > Mycoplasmatota > Mycoplasmopsis)
Genes are placed on KEGG's reference pathway by orthology. The organism may not use every step.
Class: Metabolism > Metabolism of cofactors and vitamins

## Reactions
  5-Amino-6-(5'-phospho-D-ribitylamino)uracil => 5-Amino-6-(1-D-ribitylamino)uracil. 5-Amino-6-(5'-phospho-D-ribitylamino)uracil + H2O <=> 5-Amino-6-(1-D-ribitylamino)uracil + Orthophosphate (R07280, EC 3.1.3.104). Catalysed by 5-amino-6-(5-phospho-D-ribitylamino)uracil phosphatase: cof (NCTC10168_00598).
  Riboflavin => FMN. ATP + Riboflavin <=> ADP + FMN (R00549, EC 2.7.1.26). Catalysed by riboflavin kinase / FMN adenylyltransferase: ribF (NCTC10168_00731).
  FMN => FAD. ATP + FMN <=> Diphosphate + FAD (R00161, EC 2.7.7.2). Catalysed by riboflavin kinase / FMN adenylyltransferase: ribF.
